A KEGG organism pathway
Organism: Thermomonas sp. HDW16 (Prokaryotes > Bacteria > other Gammaproteobacteria > Thermomonas)
The steps and any description are KEGG's general ones. This genome's genes are matched to them by orthology.

Reactions:
- L-Glutamate <=> Ammonia + 2-Oxoglutarate. L-Glutamate + NAD+ + H2O <=> 2-Oxoglutarate + Ammonia + NADH + H+ (R00243, EC 1.4.1.2). Catalysed by glutamate dehydrogenase: G7079_08080.
- L-Glutamate <=> Ammonia + 2-Oxoglutarate. L-Glutamate + NADP+ + H2O <=> 2-Oxoglutarate + Ammonia + NADPH + H+ (R00248, EC 1.4.1.13). Catalysed by glutamate synthase (NADPH) large chain: gltB (G7079_00750); glutamate synthase (NADPH) small chain: G7079_00755.
- L-Glutamine + 2-Oxoglutarate => L-Glutamate. 2 L-Glutamate + NADP+ <=> L-Glutamine + 2-Oxoglutarate + NADPH + H+ (R00114, EC 1.4.1.13). Catalysed by glutamate synthase (NADPH) large chain: gltB; glutamate synthase (NADPH) small chain: G7079_00755.
- L-Glutamate => L-Glutamine. ATP + L-Glutamate + Ammonia <=> ADP + Orthophosphate + L-Glutamine (R00253, EC 6.3.1.2). Catalysed by glutamine synthetase: glnA (G7079_00835).
- L-Glutamine => Ammonia + L-Glutamate. L-Glutamine + H2O <=> L-Glutamate + Ammonia (R00256, EC 6.3.5.5). Catalysed by carbamoyl-phosphate synthase large subunit: carB (G7079_07880); carbamoyl-phosphate synthase small subunit: carA (G7079_07885).
- L-Glutamine => Carbamoyl phosphate. 2 ATP + L-Glutamine + HCO3- + H2O <=> 2 ADP + Orthophosphate + L-Glutamate + Carbamoyl phosphate (R00575, EC 6.3.5.5). Catalysed by carbamoyl-phosphate synthase large subunit: carB; carbamoyl-phosphate synthase small subunit: carA.
- 2-Oxoglutaramate => 2-Oxoglutarate. 2-Oxoglutaramate + H2O <=> 2-Oxoglutarate + Ammonia (R00269, EC 3.5.1.3). Catalysed by omega-amidase: G7079_08335.
- L-Glutamine => D-Glucosamine 6-phosphate. L-Glutamine + D-Fructose 6-phosphate <=> L-Glutamate + D-Glucosamine 6-phosphate (R00768, EC 2.6.1.16). Catalysed by glutamine---fructose-6-phosphate transaminase (isomerizing): glmS (G7079_02820).
- L-Glutamine => 5-Phosphoribosylamine. 5-Phosphoribosylamine + Diphosphate + L-Glutamate <=> L-Glutamine + 5-Phospho-alpha-D-ribose 1-diphosphate + H2O (R01072, EC 2.4.2.14). Catalysed by amidophosphoribosyltransferase: purF (G7079_11005).
- (S)-1-Pyrroline-5-carboxylate <=> L-Glutamate. (S)-1-Pyrroline-5-carboxylate + NAD+ + 2 H2O <=> L-Glutamate + NADH + H+ (R00707, EC 1.2.1.88). Catalysed by RHH-type transcriptional regulator, proline utilization regulon repressor / proline dehydrogenase / delta 1-pyrroline-5-carboxylate dehydrogenase: putA (G7079_02315).
- (S)-1-Pyrroline-5-carboxylate <=> L-Glutamate. (S)-1-Pyrroline-5-carboxylate + NADP+ + 2 H2O <=> L-Glutamate + NADPH + H+ (R00708, EC 1.2.1.88). Catalysed by RHH-type transcriptional regulator, proline utilization regulon repressor / proline dehydrogenase / delta 1-pyrroline-5-carboxylate dehydrogenase: putA.
- L-Alanine <=> Pyruvate. L-Alanine + 2-Oxoglutarate <=> Pyruvate + L-Glutamate (R00258, EC 2.6.1.2). Catalysed by alanine-synthesizing transaminase: G7079_02560.
- Pyruvate => L-Alanine. L-Alanine + NAD+ + H2O <=> Pyruvate + Ammonia + NADH + H+ (R00396, EC 1.4.1.1). Catalysed by alanine dehydrogenase: ald (G7079_13140).
- 2-Oxosuccinamate => Oxaloacetate. 2-Oxosuccinamate + H2O <=> Oxaloacetate + Ammonia (R00348, EC 3.5.1.3). Catalysed by omega-amidase: G7079_08335.
- L-Aspartate <=> Oxaloacetate. L-Aspartate + 2-Oxoglutarate <=> Oxaloacetate + L-Glutamate (R00355, EC 2.6.1.1). Catalysed by aspartate aminotransferase: G7079_11115.
- L-Asparagine => L-Aspartate. L-Asparagine + H2O <=> L-Aspartate + Ammonia (R00485, EC 3.5.1.1). Catalysed by L-asparaginase: G7079_11495; L-asparaginase / beta-aspartyl-peptidase: G7079_02030.
- L-Aspartate <=> L-Asparagine. ATP + L-Aspartate + L-Glutamine + H2O <=> AMP + Diphosphate + L-Asparagine + L-Glutamate (R00578, EC 6.3.5.4). Catalysed by asparagine synthase (glutamine-hydrolysing): asnB (G7079_05735), G7079_07175.
- L-Aspartate => N6-(1,2-Dicarboxyethyl)-AMP. GTP + IMP + L-Aspartate <=> GDP + Orthophosphate + N6-(1,2-Dicarboxyethyl)-AMP (R01135, EC 6.3.4.4). Catalysed by adenylosuccinate synthase: G7079_10475.
- N6-(1,2-Dicarboxyethyl)-AMP => Fumarate. N6-(1,2-Dicarboxyethyl)-AMP <=> Fumarate + AMP (R01083, EC 4.3.2.2). Catalysed by adenylosuccinate lyase: purB (G7079_08180).
- L-Aspartate => N-Carbamoyl-L-aspartate. Carbamoyl phosphate + L-Aspartate <=> Orthophosphate + N-Carbamoyl-L-aspartate (R01397, EC 2.1.3.2). Catalysed by aspartate carbamoyltransferase catalytic subunit: G7079_04325.
- L-Aspartate => N-(L-Arginino)succinate. ATP + L-Citrulline + L-Aspartate <=> AMP + Diphosphate + N-(L-Arginino)succinate (R01954, EC 6.3.4.5). Catalysed by argininosuccinate synthase: G7079_09310.
- N-(L-Arginino)succinate => Fumarate. N-(L-Arginino)succinate <=> Fumarate + L-Arginine (R01086, EC 4.3.2.1). Catalysed by argininosuccinate lyase: argH (G7079_09290).

Compounds on the reference map, across all species:
Ammonia; Pyruvate; L-Glutamate; 2-Oxoglutarate; Oxaloacetate; L-Alanine; Succinate; L-Aspartate; L-Glutamine; Fumarate; L-Asparagine; Citrate; Carbamoyl phosphate; Succinate semialdehyde; 4-Aminobutanoate; D-Glucosamine 6-phosphate; D-Aspartate; N-Carbamoyl-L-aspartate; 2-Oxoglutaramate; N-Acetyl-L-aspartate; 2-Oxosuccinamate; 5-Phosphoribosylamine; N-(L-Arginino)succinate; N6-(1,2-Dicarboxyethyl)-AMP; (S)-1-Pyrroline-5-carboxylate; N-Acetylaspartylglutamate; beta-Citryl-L-glutamate; N-Acetylaspartylglutamylglutamate

The pathway described above: Alanine, aspartate and glutamate metabolism - Thermomonas sp. HDW16
KEGG pathway theh00250
Class: Metabolism > Amino acid metabolism

Related pathways:
- Glycolysis / Gluconeogenesis; Citrate cycle (TCA cycle); Arginine biosynthesis; Purine metabolism; Pyrimidine metabolism; Glycine, serine and threonine metabolism; Monobactam biosynthesis; Lysine biosynthesis; Arginine and proline metabolism; Histidine metabolism; beta-Alanine metabolism; Cyanoamino acid metabolism; D-Amino acid metabolism; Glutathione metabolism; Amino sugar and nucleotide sugar metabolism; Pyruvate metabolism; Glyoxylate and dicarboxylate metabolism; Butanoate metabolism; C5-Branched dibasic acid metabolism; Nicotinate and nicotinamide metabolism; Pantothenate and CoA biosynthesis; Porphyrin metabolism; Nitrogen metabolism
